MapMan bin: Carbohydrate metabolism > nucleotide sugar biosynthesis > UDP-N-acetylglucosamine biosynthesis > de novo biosynthesis > N-acetylglucosamine-phosphate mutase
Species: Daucus carota
Database: MapMan bin assignment (PLAZA 5.0)
Identifier: 3.13.9.1.3
Parent bin: Carbohydrate metabolism > nucleotide sugar biosynthesis > UDP-N-acetylglucosamine biosynthesis > de novo biosynthesis

Genes assigned to this bin (1):
- DCAR_005602
